Phenylalanine metabolism in Anaerococcus hydrogenalis ACS 025 V Sch4
Subsystem of AGORA2 Anaerococcus hydrogenalis ACS 025 V Sch4, a genome-scale metabolic model of Anaerococcus hydrogenalis ACS 025 V Sch4, version 2.01. It holds 11 reactions and 15 genes.

1. L-Arogenate hydro-lyase (AROH), EC 4.2.1.51
   L-Arogenate + H+ -> CO2 + H2O + L-phenylalanine  (cytosol)
   Genes: HMPREF9246_RS00925 or WP_004812126.1
   MetaNetX MNXR8552

2. Phenylalanine Transaminase (PHETA1), EC 2.6.1.1, 2.6.1.42, 2.6.1.5, 2.6.1.57, 2.6.1.58, 2.6.1.9
   2-Oxoglutarate + L-phenylalanine <-> L-glutamate + keto-phenylpyruvate  (cytosol)
   Genes: HMPREF9246_RS06080
   Rhea 25155; KEGG R00694; MetaNetX MNXR102631

3. 3-deoxy-D-arabino-heptulosonate 7-phosphate synthetase (DDPA), EC 4.1.2.15
   D-Erythrose 4-phosphate + H2O + Phosphoenolpyruvate -> 2-Dehydro-3-deoxy-D-arabino-heptonate 7-phosphate + phosphate  (cytosol)
   Genes: HMPREF9246_RS04625 and unknown genes
   MetaNetX MNXR1486

4. 3-dehydroquinate synthase (DHQS), EC 4.2.3.4
   2-Dehydro-3-deoxy-D-arabino-heptonate 7-phosphate -> 3-Dehydroquinate + phosphate  (cytosol)
   Genes: HMPREF9246_RS08705 or WP_004818533.1
   MetaNetX MNXR1594

5. 3-dehydroquinate dehydratase, irreversible (DHQTi), EC 4.2.1.10
   3-Dehydroquinate -> 3-Dehydroshikimate + H2O  (cytosol)
   Genes: HMPREF9246_RS08690 or aroQ
   MetaNetX MNXR55233

6. shikimate dehydrogenase (SHK3Dr), EC 1.1.1.25
   3-Dehydroshikimate + H+ + NADPH <-> NADP+ + Shikimate  (cytosol)
   Genes: HMPREF9246_RS08695 or WP_004818531.1
   MetaNetX MNXR55917

7. L-arogenate:2-oxoglutarate aminotransferase (LARGNAT), EC 2.6.1.57
   L-Arogenate + Oxaloacetate <-> L-aspartate + Prephenate  (cytosol)
   Genes: HMPREF9246_RS06080
   MetaNetX MNXR8691

8. prephenate dehydratase (PPNDH), EC 4.2.1.51
   H+ + Prephenate -> CO2 + H2O + keto-phenylpyruvate  (cytosol)
   Genes: HMPREF9246_RS04615 or (HMPREF9246_RS00925 or WP_004812126.1)
   MetaNetX MNXR4404

9. 3-phosphoshikimate 1-carboxyvinyltransferase (PSCVT), EC 2.5.1.19
   Phosphoenolpyruvate + Shikimate 5-phosphate <-> 5-O-(1-Carboxyvinyl)-3-phosphoshikimate + phosphate  (cytosol)
   Genes: HMPREF9246_RS08700
   MetaNetX MNXR4464

10. chorismate synthase (CHORS), EC 4.2.3.5
   5-O-(1-Carboxyvinyl)-3-phosphoshikimate -> chorismate + phosphate  (cytosol)
   Genes: HMPREF9246_RS04620 or WP_004817206.1
   MetaNetX MNXR1160

11. chorismate mutase (CHORM), EC 5.4.99.5
   chorismate -> Prephenate  (cytosol)
   Genes: WP_004817196.1
   MetaNetX MNXR1159